# Phenylalanine metabolism - Actinia tenebrosa (Australian red waratah sea anemone)
KEGG pathway aten00360
Organism: Actinia tenebrosa (Australian red waratah sea anemone) (Eukaryotes > Animals > other Eumetazoa > Cnidarians)
Projected from a reference pathway through KEGG orthologs, so not all of it need apply to this organism.
Class: Metabolism > Amino acid metabolism

[Reactions]
  Phenylpyruvate <=> L-Phenylalanine. L-Phenylalanine + 2-Oxoglutarate <=> Phenylpyruvate + L-Glutamate (R00694, EC 2.6.1.1, 2.6.1.5). Catalysed by tyrosine aminotransferase: 116288334; aspartate aminotransferase, cytoplasmic: 116291719; aspartate aminotransferase, mitochondrial: 116288528.
  Phenylpyruvate <=> 2-Hydroxy-3-phenylpropenoate (R01378, EC 5.3.2.1). Catalysed by phenylpyruvate tautomerase: 116288847.
  2-Phenylacetamide => Phenylacetic acid. 2-Phenylacetamide + H2O <=> Phenylacetic acid + Ammonia (R02540, EC 3.5.1.4). Catalysed by amidase: 116298326, 116298327, 116307102, 116301332.
  L-Phenylalanine => Phenethylamine. L-Phenylalanine <=> Phenethylamine + CO2 (R00699, EC 4.1.1.28). Catalysed by aromatic-L-amino-acid/L-tryptophan decarboxylase: 116296486.
  Phenethylamine <=> Phenylacetaldehyde. Phenethylamine + Oxygen + H2O <=> Phenylacetaldehyde + Ammonia + Hydrogen peroxide (R02613, EC 1.4.3.4). Catalysed by monoamine oxidase: 116296481, 116290482, 116308771.
  L-Phenylalanine => L-Tyrosine. Tetrahydrobiopterin + L-Phenylalanine + Oxygen <=> Dihydrobiopterin + L-Tyrosine + H2O (R01795, EC 1.14.16.1). Catalysed by phenylalanine-4-hydroxylase: 116292256.

[Other genes on the map]
  116301836: probable flavin-containing monoamine oxidase
